Path2Models BMID000000141089: Carbon fixation pathways in prokaryotes
Organism: Pyrobaculum neutrophilum (strain DSM 2338 / JCM 9278 / V24Sta)
28 reactions and 44 genes.
The model assigns no subsystems; reactions are grouped by the KEGG pathway of their KEGG reaction, so a group may be only a fragment of its pathway. Arrows are two-way because the pipeline did not curate directions.

1. Succinate:CoA ligase (ADP-forming) (MNXR4958_i), EC 6.2.1.4, 6.2.1.5
   ADP + phosphate + succinyl-CoA(5-) <=> CoA + succinate(2-) + ATP  (intracellular)
   Genes: sucC or sucD

2. Succinate:(acceptor) oxidoreductase (MNXR55430_i), EC 1.3.5.1, 1.3.99.1
   H(+) + succinate(2-) + FAD <=> H(+) + FADH2 + fumarate(2-)  (intracellular)
   Genes: TNEU_RS02110 or TNEU_RS02115

3. (S)-malate hydro-lyase (fumarate-forming) (MNXR2338_i), EC 4.2.1.2
   H2O + fumarate(2-) <=> (S)-malate  (intracellular)
   Genes: TNEU_RS06725 or TNEU_RS06730

4. (S)-malate:NAD+ oxidoreductase (MNXR3464_i), EC 1.1.1.299, 1.1.1.37, 1.1.1.38
   H(+) + NADH(2-) + oxaloacetate <=> NAD(+) + (S)-malate  (intracellular)
   Genes: mdh

5. succinyl-CoA:malate CoA-transferase (MNXR14596_i), EC 2.8.3.-
   succinyl-CoA(5-) + (S)-malate <=> (S)-malyl-CoA + succinate(2-)  (intracellular)
   Genes: sucC or sucD

6. (S)-3-Hydroxybutanoyl-CoA:NAD+ oxidoreductase (MNXR2899_i), EC 1.1.1.157, 1.1.1.211, 1.1.1.35
   H(+) + NADH(2-) + acetoacetyl-CoA(4-) <=> (S)-3-hydroxybutanoyl-CoA(4-) + NAD(+)  (intracellular)
   Genes: TNEU_RS02695

7. (S)-3-Hydroxybutanoyl-CoA hydro-lyase (MNXR1863_i), EC 4.2.1.-, 4.2.1.116, 4.2.1.17, 4.2.1.55
   H2O + crotonoyl-CoA(4-) <=> (S)-3-hydroxybutanoyl-CoA(4-)  (intracellular)
   Genes: TNEU_RS02695

8. isocitrate hydro-lyase (cis-aconitate-forming) (MNXR30609_i), EC 4.2.1.3
   H2O + cis-aconitate(3-) <=> isocitrate(3-)  (intracellular)
   Genes: acnA

9. Isocitrate:NADP+ oxidoreductase (decarboxylating) (MNXR31729_i), EC 1.1.1.42
   CO(2) + 2-oxoglutarate + NADPH <=> NADP(+) + isocitrate(3-)  (intracellular)
   Genes: TNEU_RS03490

10. 5,10-methylenetetrahydrofolate:NADP+ oxidoreductase (MNXR3642_i), EC 1.5.1.5
   (6R)-5,10-methylenetetrahydrofolate + NADP(+) <=> (6R)-5,10-methenyltetrahydrofolate + NADPH  (intracellular)
   Genes: TNEU_RS09650

11. 5,10-Methenyltetrahydrofolate 5-hydrolase (decyclizing) (MNXR3641_i), EC 3.5.4.9, 6.3.4.3
   H2O + (6R)-5,10-methenyltetrahydrofolate <=> H(+) + 10-formyltetrahydrofolate(2-)  (intracellular)
   Genes: TNEU_RS09650

12. Formate:tetrahydrofolate ligase (ADP-forming) (MNXR2319_i), EC 3.5.4.9, 6.3.4.3
   ATP + formate + (6S)-5,6,7,8-tetrahydrofolate <=> 10-formyltetrahydrofolate(2-) + ADP + phosphate  (intracellular)
   Genes: purN

13. succinate-semialdehyde:NADP+ oxidoreductase (CoA-acylating) (MNXR8995_i), EC 1.2.1.76
   H(+) + NADPH + succinyl-CoA(5-) <=> CoA + 4-oxobutanoate + NADP(+)  (intracellular)
   Genes: TNEU_RS02100

14. R09281 (MNXR9987_i), EC 1.1.1.-, 1.1.1.19, 1.1.1.n11, 1.2.1.-
   H(+) + 4-oxobutanoate + NADPH <=> NADP(+) + 4-hydroxybutyrate  (intracellular)
   Genes: TNEU_RS02090

15. 4-hydroxybutyrate:CoA ligase (AMP-forming) (MNXR18748_i), EC 6.2.1.-
   diphosphate(3-) + AMP + 4-hydroxybutyryl-CoA(4-) <=> CoA + ATP + 4-hydroxybutyrate  (intracellular)
   Genes: TNEU_RS02095

16. propanoyl-CoA:NADP+ 2-oxidoreductase (MNXR8996_i), EC 1.3.1.-, 1.3.1.84
   H(+) + NADPH + acryloyl-CoA(4-) <=> NADP(+) + propionyl-CoA(4-)  (intracellular)
   Genes: TNEU_RS03935

17. formate:NADP+ oxidoreductase (MNXR6148_i), EC 1.2.1.2, 1.2.1.43
   formate + NADP(+) <=> CO(2) + NADPH  (intracellular)
   Genes: TNEU_RS01765 or TNEU_RS05280 or TNEU_RS05285 or TNEU_RS05290 or TNEU_RS05325

18. pyruvate:ferredoxin 2-oxidoreductase (CoA-acetylating) (MNXR56605_i), EC 1.2.7.-, 1.2.7.1
   H(+) + CO(2) + reduced ferredoxin + acetyl-CoA(4-) <=> CoA + oxidized ferredoxin + pyruvate  (intracellular)
   Genes: TNEU_RS00880 or TNEU_RS00885 or TNEU_RS00890 or TNEU_RS00895 or porB or TNEU_RS07705 or TNEU_RS07710 or TNEU_RS07715 or TNEU_RS09075 or TNEU_RS09080 or TNEU_RS09085

19. 2-oxoglutarate:ferredoxin oxidoreductase (decarboxylating) (MNXR3972_i), EC 1.2.7.3
   2 H(+) + CO(2) + 2 reduced ferredoxin + succinyl-CoA(5-) <=> CoA + 2 oxidized ferredoxin + 2-oxoglutarate  (intracellular)
   Genes: TNEU_RS00655 or TNEU_RS00660

20. carbon-monoxide,water:ferredoxin oxidoreductase (MNXR8397_i), EC 1.2.7.4
   CO(2) + reduced ferredoxin <=> oxidized ferredoxin + H2O + carbon monoxide(1+)  (intracellular)
   Genes: cutA or TNEU_RS03995 or TNEU_RS04000

21. ATP:pyruvate,water phosphotransferase (MNXR4414_i), EC 2.7.9.2
   H2O + pyruvate + ATP <=> 2 H(+) + AMP + phosphoenolpyruvate + phosphate  (intracellular)
   Genes: ppsA

22. phosphate:oxaloacetate carboxy-lyase (adding phosphate;phosphoenolpyruvate-forming) (MNXR4381_i), EC 4.1.1.31
   H(+) + oxaloacetate + phosphate <=> CO(2) + H2O + phosphoenolpyruvate  (intracellular)
   Genes: ppcA

23. citrate hydro-lyase (cis-aconitate-forming) (MNXR443_i), EC 4.2.1.3, 4.2.1.4
   H2O + cis-aconitate(3-) <=> citrate  (intracellular)
   Genes: acnA

24. acetyl-CoA:oxaloacetate C-acetyltransferase [(pro-S)-carboxymethyl-forming, ADP-phosphorylating] (MNXR389_i), EC 2.3.3.8, 4.1.3.6
   CoA + citrate + ATP <=> acetyl-CoA(4-) + oxaloacetate + ADP + phosphate  (intracellular)
   Genes: TNEU_RS03565

25. Acetate:CoA ligase (AMP-forming) (MNXR453_i), EC 6.2.1.1
   diphosphate(3-) + AMP + acetyl-CoA(4-) <=> CoA + acetate + ATP  (intracellular)
   Genes: acs

26. Acetyl-CoA:acetyl-CoA C-acetyltransferase (MNXR341_i), EC 2.3.1.16, 2.3.1.9
   CoA + acetoacetyl-CoA(4-) <=> 2 acetyl-CoA(4-)  (intracellular)
   Genes: TNEU_RS01245 or TNEU_RS06845

27. Vinylacetyl-CoA delta3-delta2-isomerase (MNXR6253_i), EC 5.3.3.3
   crotonoyl-CoA(4-) <=> vinylacetyl-CoA(4-)  (intracellular)
   Genes: TNEU_RS02105

28. 4-hydroxybutanoyl-CoA hydro-lyase (MNXR9004_i), EC 4.2.1.120
   H2O + vinylacetyl-CoA(4-) <=> 4-hydroxybutyryl-CoA(4-)  (intracellular)
   Genes: TNEU_RS02105